Myo-inositol degradation into D-glucuronate in Ophiocordyceps sinensis

Class: Polyol metabolism. Proteins placed by automatic annotation (unreviewed entries).

Sub-pathway: D-glucuronate from myo-inositol
Step 1 of 1: inositol oxygenase (EC 1.13.99.1). Genes: G6O67_006343 (A0A8H4LVU7)
  myo-inositol + O2 = D-glucuronate + H2O + H(+) [RHEA:23696]
